Anaplerotic Reactions in Hydrogenophaga taeniospiralis NBRC 102512
Subsystem of EMBL GEMs Hydrogenophaga taeniospiralis NBRC 102512, a genome-scale metabolic model of Hydrogenophaga taeniospiralis NBRC 102512. It holds 7 reactions and 8 genes.
The model file names no subsystems; reactions are grouped by the subsystem or pathway that their identifiers have in BiGG, VMH, KEGG or MetaCyc, so a group may be only a fragment of its pathway.

reaction | equation | compartment | EC | gene rule | PMID
ICL: Isocitrate lyase | Isocitrate → Glyoxylate + Succinate | cytosol | 4.1.3.1 | WP_068175541.1 | -
MALS: Malate synthase | Acetyl-CoA + Glyoxylate + H2O → Coenzyme A + H+ + L-Malate | cytosol | 2.3.3.9 | WP_068167579.1 | -
ME2: Malic enzyme (NADP) | L-Malate + Nicotinamide adenine dinucleotide phosphate → CO2 + Nicotinamide adenine dinucleotide phosphate - reduced + Pyruvate | cytosol | 1.1.1.40 | WP_068176435.1 | -
PPA: Inorganic diphosphatase | H2O + Diphosphate → H+ + 2 Phosphate | cytosol | 3.6.1.1 | WP_068166515.1 or WP_068168470.1 or WP_068168594.1 | -
PPA2: Inorganic triphosphatase | H2O + Inorganic triphosphate → H+ + Phosphate + Diphosphate | cytosol | 3.6.1.25 | WP_068166515.1 or WP_068168470.1 | -
PPC: Phosphoenolpyruvate carboxylase | CO2 + H2O + Phosphoenolpyruvate → H+ + Oxaloacetate + Phosphate | cytosol | 4.1.1.31 | WP_068173930.1 | -
PPCK: Phosphoenolpyruvate carboxykinase | ATP + Oxaloacetate → ADP + CO2 + Phosphoenolpyruvate | cytosol | 4.1.1.49 | WP_068170250.1 | -

Genes: WP_068175541.1, WP_068167579.1, WP_068176435.1, WP_068166515.1, WP_068168470.1, WP_068168594.1, WP_068173930.1, WP_068170250.1